MapMan bin: Protein homeostasis > proteolysis > serine-type peptidase activities > S8-class protease (subtilisin) families > protease (SBT4)
Species: Digitaria exilis
Database: MapMan bin assignment (PLAZA 5.0)
Identifier: 19.4.2.1.4
Parent bin: Protein homeostasis > proteolysis > serine-type peptidase activities > S8-class protease (subtilisin) families

Genes assigned to this bin (3):
- Dexi2A01G0005950
- Dexi2A01G0006000
- Dexi2A01G0008110
